FMN biosynthesis in Sulfitobacter delicatus

Class: Cofactor biosynthesis. Proteins placed by automatic annotation (unreviewed entries).

Sub-pathway: FMN from riboflavin (ATP route)
Step 1 of 1: riboflavin kinase (EC 2.7.1.26); FAD synthase (EC 2.7.7.2). Genes: SAMN04489759_109168 (A0A1G7VSL1)
  riboflavin + ATP = FMN + ADP + H(+) [RHEA:14357]
  FMN + ATP + H(+) = FAD + diphosphate [RHEA:17237]
